Pathway: Drug metabolism - other enzymes - Oreochromis niloticus (Nile tilapia)
KEGG pathway onl00983
Organism: Oreochromis niloticus (Nile tilapia) (Eukaryotes > Animals > Fishes > other Teleostei)
Genes are placed on KEGG's reference pathway by orthology. The organism may not use every step.
Class: Metabolism > Xenobiotics biodegradation and metabolism

Reactions:
- 5'-Deoxy-5-fluorocytidine => Doxifluridine (JP19/INN). 5'-Deoxy-5-fluorocytidine + H2O <=> 5'-Deoxy-5-fluorouridine + Ammonia (R08221, EC 3.5.4.5). Catalysed by cytidine deaminase: cdab (100693418), zgc:103586 (100699134).
- Doxifluridine (JP19/INN) => Fluorouracil (JP19/USP/INN). 5'-Deoxy-5-fluorouridine + Orthophosphate <=> 5-FU + 5-Deoxyribose-1-phosphate (R08222, EC 2.4.2.4). Catalysed by thymidine phosphorylase: tymp (100699577).
- Fluorouracil (JP19/USP/INN) => 5,6-Dihydro-5-fluorouracil. 5-FU + NADPH + H+ <=> 5,6-Dihydro-5-fluorouracil + NADP+ (R08226, EC 1.3.1.2). Catalysed by dihydropyrimidine dehydrogenase (NADP+): dpydb (100689784).
- 5,6-Dihydro-5-fluorouracil => alpha-Fluoro-beta-ureidopropionic acid. 5,6-Dihydro-5-fluorouracil + H2O <=> alpha-Fluoro-beta-ureidopropionic acid (R08227, EC 3.5.2.2). Catalysed by dihydropyrimidinase: dpys (100702568).
- alpha-Fluoro-beta-ureidopropionic acid => alpha-Fluoro-beta-alanine. alpha-Fluoro-beta-ureidopropionic acid + H2O <=> alpha-Fluoro-beta-alanine + CO2 + Ammonia (R08228, EC 3.5.1.6). Catalysed by beta-ureidopropionase: upb1 (100711121).
- Fluorouracil (JP19/USP/INN) <=> 5-Fluorouridine. 5-FU + alpha-D-Ribose 1-phosphate <=> 5-Fluorouridine + Orthophosphate (R08229, EC 2.4.2.3). Catalysed by uridine phosphorylase: upp2 (100708084), upp1 (100690403).
- 5-Fluorouridine => 5-Fluorouridine monophosphate. 5-Fluorouridine + ATP <=> 5-Fluorouridine monophosphate + ADP (R08232, EC 2.7.1.48). Catalysed by uridine kinase: uckl1b (100696242), uck2b (100703739), uck2a (100698935), uck1 (100701937), uckl1a (100697655), si:ch211-243j20.2 (100703583).
- 5-Fluorouridine monophosphate => 5-Fluorouridine diphosphate. ATP + 5-Fluorouridine monophosphate <=> ADP + 5-Fluorouridine diphosphate (R11891, EC 2.7.4.14). Catalysed by UMP-CMP kinase: cmpk1 (100703671).
- 5-Fluorouridine diphosphate => 5-Fluorodeoxyuridine diphosphate. 5-Fluorodeoxyuridine diphosphate + Thioredoxin disulfide + H2O <=> 5-Fluorouridine diphosphate + Thioredoxin (R11893, EC 1.17.4.1). Catalysed by ribonucleoside-diphosphate reductase subunit M1: 100694900, 100696561; ribonucleoside-diphosphate reductase subunit M2: rrm2b (100710041), 100698853, rrm2 (100699570).
- 5-Fluorodeoxyuridine diphosphate => 5-Fluorodeoxyuridine triphosphate. ATP + 5-Fluorodeoxyuridine diphosphate <=> ADP + 5-Fluorodeoxyuridine triphosphate (R11895, EC 2.7.4.6). Catalysed by nucleoside-diphosphate kinase: nme4 (100703020), nme6 (100710533), nme7 (100699112), 100696772, nme3 (100696922), 100697135.
- 5-Fluorodeoxyuridine triphosphate => 5-Fluorodeoxyuridine monophosphate. 5-Fluorodeoxyuridine triphosphate + H2O <=> 5-Fluorodeoxyuridine monophosphate + Diphosphate (R11896, EC 3.6.1.23). Catalysed by dUTP diphosphatase: dut (100694899).
- 5-Fluorodeoxyuridine monophosphate => 5-Fluorodeoxyuridine diphosphate. ATP + 5-Fluorodeoxyuridine monophosphate <=> ADP + 5-Fluorodeoxyuridine diphosphate (R11892, EC 2.7.4.14). Catalysed by UMP-CMP kinase: cmpk1.
- 5-Fluorouridine diphosphate => 5-Fluorouridine triphosphate. ATP + 5-Fluorouridine diphosphate <=> ADP + 5-Fluorouridine triphosphate (R11894, EC 2.7.4.6). Catalysed by nucleoside-diphosphate kinase: nme4, nme6, nme7, 100696772, nme3, 100697135.
- Fluorouracil (JP19/USP/INN) <=> Floxuridine (USP/INN). 5-FU + 2-Deoxy-D-ribose 1-phosphate <=> 5-Fluorodeoxyuridine + Orthophosphate (R08230, EC 2.4.2.4). Catalysed by thymidine phosphorylase: tymp.
- Floxuridine (USP/INN) => 5-Fluorodeoxyuridine monophosphate. 5-Fluorodeoxyuridine + ATP <=> 5-Fluorodeoxyuridine monophosphate + ADP (R08233, EC 2.7.1.21). Catalysed by thymidine kinase: tk2 (100712150), tk1 (100700310).
- Fluorouracil (JP19/USP/INN) => 5-Fluorouridine monophosphate. 5-FU + 5-Phospho-alpha-D-ribose 1-diphosphate <=> 5-Fluorouridine monophosphate + Diphosphate (R08231, EC 2.4.2.10). Catalysed by uridine monophosphate synthetase: 102076953, 100691324, umps (100695554).
- Mercaptopurine (INN) => 6-Thiourate. 6-Mercaptopurine + 2 H2O + 2 Oxygen <=> 6-Thiourate + 2 Hydrogen peroxide (R08235, EC 1.17.3.2). Catalysed by xanthine dehydrogenase/oxidase: xdh (100706331).
- Mercaptopurine (INN) => 6-Methylmercaptopurine. 6-Mercaptopurine + S-Adenosyl-L-methionine <=> 6-Methylmercaptopurine + S-Adenosyl-L-homocysteine (R08236, EC 2.1.1.67). Catalysed by thiopurine S-methyltransferase: 100707454, 100707189.
- 6-Methylmercaptopurine => 6-Methylthiopurine 5'-monophosphate ribonucleotide. 6-Methylmercaptopurine + 5-Phospho-alpha-D-ribose 1-diphosphate <=> 6-Methylthiopurine 5'-monophosphate ribonucleotide + Diphosphate (R08238, EC 2.4.2.8). Catalysed by hypoxanthine phosphoribosyltransferase: hprt1l (100698553), hprt1 (100703204).
- Mercaptopurine (INN) => 6-Thioinosine-5'-monophosphate. 6-Mercaptopurine + 5-Phospho-alpha-D-ribose 1-diphosphate <=> 6-Thioinosine-5'-monophosphate + Diphosphate (R08237, EC 2.4.2.8). Catalysed by hypoxanthine phosphoribosyltransferase: hprt1l, hprt1.
- 6-Thioinosine-5'-monophosphate => 6-Methylthiopurine 5'-monophosphate ribonucleotide. 6-Thioinosine-5'-monophosphate + S-Adenosyl-L-methionine <=> 6-Methylthiopurine 5'-monophosphate ribonucleotide + S-Adenosyl-L-homocysteine (R08239, EC 2.1.1.67). Catalysed by thiopurine S-methyltransferase: 100707454, 100707189.
- 6-Thioinosine-5'-monophosphate => 6-Thioxanthine 5'-monophosphate. 6-Thioinosine-5'-monophosphate + NAD+ + H2O <=> 6-Thioxanthine 5'-monophosphate + NADH + H+ (R08240, EC 1.1.1.205). Catalysed by IMP dehydrogenase: impdh1b (100693341), impdh1a (100701529), impdh2 (100690015).
- 6-Thioxanthine 5'-monophosphate => 6-Thioguanosine monophosphate. 6-Thioxanthine 5'-monophosphate + ATP + L-Glutamine + H2O <=> 6-Thioguanosine monophosphate + AMP + Diphosphate + L-Glutamate (R08244, EC 6.3.5.2). Catalysed by GMP synthase (glutamine-hydrolysing): gmps (100691980).
- 6-Thioguanosine monophosphate => 6-Methylthioguanosine monophosphate. 6-Thioguanosine monophosphate + S-Adenosyl-L-methionine <=> 6-Methylthioguanosine monophosphate + S-Adenosyl-L-homocysteine (R08246, EC 2.1.1.67). Catalysed by thiopurine S-methyltransferase: 100707454, 100707189.
- 6-Mercaptopurine ribonucleoside triphosphate => 6-Thioinosine-5'-monophosphate. 6-Mercaptopurine ribonucleoside triphosphate + H2O <=> 6-Thioinosine-5'-monophosphate + Diphosphate (R08243, EC 3.6.1.66). Catalysed by XTP/dITP diphosphohydrolase: itpa (100705475).
- Tioguanine (INN) => 6-Thioguanosine monophosphate. Thioguanine + 5-Phospho-alpha-D-ribose 1-diphosphate <=> 6-Thioguanosine monophosphate + Diphosphate (R08245, EC 2.4.2.8). Catalysed by hypoxanthine phosphoribosyltransferase: hprt1l, hprt1.
- Isoniazid (JP19/USP/INN) => N-Acetylisoniazid. Acetyl-CoA + Isoniazid <=> CoA + N-Acetylisoniazid (R08248, EC 2.3.1.5). Catalysed by arylamine N-acetyltransferase: 100704032, nat1 (100704303).
- Acetylhydrazine => N,N'-Diacetylhydrazine. Acetyl-CoA + Acetylhydrazine <=> CoA + N,N'-Diacetylhydrazine (R08250, EC 2.3.1.5). Catalysed by arylamine N-acetyltransferase: 100704032, nat1.
- Hydrazine => Acetylhydrazine. Acetyl-CoA + Hydrazine <=> CoA + Acetylhydrazine (R11902, EC 2.3.1.5). Catalysed by arylamine N-acetyltransferase: 100704032, nat1.
- Hepatotoxins => R-S-Glutathione. Hepatotoxins + Glutathione <=> R-S-Glutathione (R11905, EC 2.5.1.18). Catalysed by glutathione S-transferase: 100696000, mgst3b (100690646), 100534425, gsta (100534426), 100690298, 100700381, 102075633, 100690031, mgst2 (100697013), 100702716, 100702985, mgst3a (100705617), 100700109, 109194248, 100689761, 100699992, 100692070, 100694673, gstt1b (100534455), 100699397, 100707162, 109194535, 100696412, gstt2 (100699693), 100696147, 106098252, 100695721.
- SN-38 => SN38 glucuronide. SN-38 + UDP-glucuronate <=> SN38 glucuronide + UDP (R08259, EC 2.4.1.17). Catalysed by glucuronosyltransferase: 106096794, 112841656, 109204525, 100701704, 109204526, 109204527, 109201007, 102077353, 112841630, 109196189, 100692828, 100694776, ugt5d1 (100695035), 100694509, 100706335, 109203870, 109194418, 109204569, 100708034, 100708305, 106098479, 100707235, 102077549, 100705564, 102076912, 100534482.
- SN38 glucuronide => SN-38. SN38 glucuronide + H2O <=> SN-38 + D-Glucuronate (R08260, EC 3.2.1.31). Catalysed by beta-glucuronidase: gusb (100699240), 100708292.

Compounds on the reference map, across all species:
NAD+; NADP+; R-S-Glutathione; 6-Mercaptopurine; 5-Fluorodeoxyuridine monophosphate; 6-Thioinosine-5'-monophosphate; Hydrazine; Fluoroacetate; Azathioprine; Isoniazid; Isonicotinic acid; Acetylhydrazine; N-Acetylisoniazid; Thioguanine; 5-FU; SN-38; SN38 glucuronide; 5-Fluorodeoxyuridine; Capecitabine; Tegafur; 5'-Deoxy-5-fluorouridine; Carmofur; APC; NPC; 6-Thiourate; 6-Methylmercaptopurine; 6-Methylthiopurine 5'-monophosphate ribonucleotide; 6-Mercaptopurine ribonucleoside 5'-diphosphate; 6-Mercaptopurine ribonucleoside triphosphate; 6-Thioxanthine 5'-monophosphate; 6-Thioguanosine monophosphate; 6-Methylthioguanosine monophosphate; 1-Methyl-4-nitroimidazole; N,N'-Diacetylhydrazine; Isonicotinylglycine; Isoniazid pyruvate; Isoniazid alpha-ketoglutaric acid; 5,6-Dihydro-5-fluorouracil; alpha-Fluoro-beta-ureidopropionic acid; alpha-Fluoro-beta-alanine; 5-Fluorouridine; 5-Fluorouridine monophosphate; 5'-Deoxy-5-fluorocytidine; Irinotecan; 5-Fluorouridine diphosphate; 5-Fluorouridine triphosphate; 5-Fluorodeoxyuridine diphosphate; 5-Fluorodeoxyuridine triphosphate; Isonicotinoyl radical; Hepatotoxins; Isonicotinoyl-NAD adduct; Isonicotinoyl-NADP adduct
